Chorismate biosynthesis in Thielaviopsis punctulata

Class: Metabolic intermediate biosynthesis. Proteins placed by automatic annotation (unreviewed entries).

Sub-pathway: chorismate from D-erythrose 4-phosphate and phosphoenolpyruvate
Step 1 of 7: 3-deoxy-7-phosphoheptulonate synthase (EC 2.5.1.54). Genes: TD95_002420 (A0A0F4ZCJ6)
  D-erythrose 4-phosphate + phosphoenolpyruvate + H2O = 7-phospho-2-dehydro-3-deoxy-D-arabino-heptonate + phosphate [RHEA:14717]
Step 6 of 7: 3-phosphoshikimate 1-carboxyvinyltransferase (EC 2.5.1.19); 3-dehydroquinate synthase (EC 4.2.3.4); 3-dehydroquinate dehydratase (EC 4.2.1.10); shikimate dehydrogenase (NADP(+)) (EC 1.1.1.25); shikimate kinase (EC 2.7.1.71). Genes: TD95_003439 (A0A0F4ZJ30)
  3-phosphoshikimate + phosphoenolpyruvate = 5-O-(1-carboxyvinyl)-3-phosphoshikimate + phosphate [RHEA:21256]
  7-phospho-2-dehydro-3-deoxy-D-arabino-heptonate = 3-dehydroquinate + phosphate [RHEA:21968]
  3-dehydroquinate = 3-dehydroshikimate + H2O [RHEA:21096]
  shikimate + NADP(+) = 3-dehydroshikimate + NADPH + H(+) [RHEA:17737]
  shikimate + ATP = 3-phosphoshikimate + ADP + H(+) [RHEA:13121]

Not placed at a step:
Other members. Genes: TD95_000508 (A0A0F4ZA10)
